A KEGG organism pathway
Organism: Acidithiobacillus ferrivorans (Prokaryotes > Bacteria > other Pseudomonadota > Acidithiobacillus)
Derived from the reference map by orthology, which does not show that the pathway is active here.

[Reaction sequence 1]
Step 1: Phosphatidylethanolamine => Phosphatidyl-N-methylethanolamine. S-Adenosyl-L-methionine + Phosphatidylethanolamine <=> S-Adenosyl-L-homocysteine + Phosphatidyl-N-methylethanolamine (R02056, EC 2.1.1.17). Catalysed by phosphatidylethanolamine/phosphatidyl-N-methylethanolamine N-methyltransferase: Acife_0569, Acife_0980.
Step 2: Phosphatidyl-N-methylethanolamine => Phosphatidyl-N-dimethylethanolamine. S-Adenosyl-L-methionine + Phosphatidyl-N-methylethanolamine <=> S-Adenosyl-L-homocysteine + Phosphatidyl-N-dimethylethanolamine (R03424, EC 2.1.1.71). Catalysed by phosphatidylethanolamine/phosphatidyl-N-methylethanolamine N-methyltransferase: Acife_0569, Acife_0980.
Step 3: Phosphatidyl-N-dimethylethanolamine => Phosphatidylcholine. S-Adenosyl-L-methionine + Phosphatidyl-N-dimethylethanolamine <=> S-Adenosyl-L-homocysteine + Phosphatidylcholine (R01320, EC 2.1.1.71). Catalysed by phosphatidylethanolamine/phosphatidyl-N-methylethanolamine N-methyltransferase: Acife_0569, Acife_0980.

[Reaction sequence 2]
Step 1: Phosphatidate => CDP-diacylglycerol. CTP + Phosphatidate <=> Diphosphate + CDP-diacylglycerol (R01799, EC 2.7.7.41). Catalysed by phosphatidate cytidylyltransferase: Acife_1301.
Step 2: CDP-diacylglycerol => Phosphatidylserine. CDP-diacylglycerol + L-Serine <=> CMP + Phosphatidylserine (R01800, EC 2.7.8.8). Catalysed by CDP-diacylglycerol---serine O-phosphatidyltransferase: Acife_2149.
Step 3: Phosphatidylserine => Phosphatidylethanolamine. Phosphatidylserine <=> Phosphatidylethanolamine + CO2 (R02055, EC 4.1.1.65). Catalysed by phosphatidylserine decarboxylase: Acife_2150.

[Further reactions]
* sn-Glycerol 3-phosphate <=> Glycerone phosphate. sn-Glycerol 3-phosphate + NAD+ <=> Glycerone phosphate + NADH + H+ (R00842, EC 1.1.1.94). Catalysed by glycerol-3-phosphate dehydrogenase (NAD(P)+): Acife_1268.
* 1-Acyl-sn-glycerol 3-phosphate => Phosphatidate. Phosphatidate + CoA <=> 1-Acyl-sn-glycerol 3-phosphate + Acyl-CoA (R02241, EC 2.3.1.51). Catalysed by 1-acyl-sn-glycerol-3-phosphate acyltransferase: Acife_0145, Acife_2516.
* 2,3-Bis-(O-geranylgeranyl)-sn-glycerol 1-phosphate => 2,3-Bis-(O-phytanyl)-sn-glycerol 1-phosphate. 2,3-Bis-(O-phytanyl)-sn-glycerol 1-phosphate + 8 NAD+ <=> 2,3-Bis-(O-geranylgeranyl)-sn-glycerol 1-phosphate + 8 NADH + 8 H+ (R10325, EC 1.3.1.101). Catalysed by digeranylgeranylglycerophospholipid reductase: Acife_2465.
* 2,3-Bis-(O-geranylgeranyl)-sn-glycerol 1-phosphate => 2,3-Bis-(O-phytanyl)-sn-glycerol 1-phosphate. 2,3-Bis-(O-phytanyl)-sn-glycerol 1-phosphate + 8 NADP+ <=> 2,3-Bis-(O-geranylgeranyl)-sn-glycerol 1-phosphate + 8 NADPH + 8 H+ (R10326, EC 1.3.1.101). Catalysed by digeranylgeranylglycerophospholipid reductase: Acife_2465.
* 2,3-Bis-(O-geranylgeranyl)-sn-glycerol 1-phosphate => 2,3-Bis-(O-phytanyl)-sn-glycerol 1-phosphate. 2,3-Bis-(O-phytanyl)-sn-glycerol 1-phosphate + Acceptor <=> 2,3-Bis-(O-geranylgeranyl)-sn-glycerol 1-phosphate + Reduced acceptor (R10331, EC 1.3.7.11). Catalysed by digeranylgeranylglycerophospholipid reductase: Acife_2465.
* sn-Glycerol 3-phosphate <=> Glycerone phosphate. sn-Glycerol 3-phosphate + NADP+ <=> Glycerone phosphate + NADPH + H+ (R00844, EC 1.1.1.94). Catalysed by glycerol-3-phosphate dehydrogenase (NAD(P)+): Acife_1268.
* sn-Glycerol 3-phosphate => 1-Acyl-sn-glycerol 3-phosphate. Acyl phosphate + sn-Glycerol 3-phosphate <=> 1-Acyl-sn-glycerol 3-phosphate + Orthophosphate (R12241, EC 2.3.1.275). Catalysed by acyl phosphate:glycerol-3-phosphate acyltransferase: Acife_0034.
* CDP-diacylglycerol => Phosphatidylglycerophosphate. CDP-diacylglycerol + sn-Glycerol 3-phosphate <=> CMP + Phosphatidylglycerophosphate (R01801, EC 2.7.8.5). Catalysed by CDP-diacylglycerol---glycerol-3-phosphate 3-phosphatidyltransferase: Acife_1364.
* CDP-diacylglycerol + Phosphatidylglycerol => Cardiolipin. Phosphatidylglycerol + CDP-diacylglycerol <=> Cardiolipin + CMP (R02030, EC 2.7.8.41). Catalysed by cardiolipin synthase (CMP-forming): Acife_1435.
* Phosphatidylglycerol => Cardiolipin. 2 Phosphatidylglycerol <=> Cardiolipin + Glycerol (R07390, EC 2.7.8.-). Catalysed by cardiolipin synthase A/B: Acife_2087, Acife_2616, Acife_2752.

[Other genes on the map]
* Acife_1834: phosphatidylglycerophosphatase

The pathway described above: Glycerophospholipid metabolism - Acidithiobacillus ferrivorans
KEGG pathway afi00564
Class: Metabolism > Lipid metabolism

[Modules complete in this genome]
* Phosphatidylcholine (PC) biosynthesis, PE => PC (M00091)
* Phosphatidylethanolamine (PE) biosynthesis, PA => PS => PE (M00093)
